Pathway: Mitophagy - animal - Acipenser ruthenus (sterlet)
KEGG pathway arut04137
Organism: Acipenser ruthenus (sterlet) (Eukaryotes > Animals > Fishes > other Actinopterygii)
The steps and any description are KEGG's general ones. This genome's genes are matched to them by orthology.
Class: Cellular Processes > Transport and catabolism

Mitochondria act as the energy powerhouse of the cell, and are essential for eukaryotic cells to grow and function normally. However, deleterious byproducts of oxidative phosphorylation process called reactive oxidative species (ROS) lead to mitochondrial dysfunction. If the damage is too excessive to be repaired, such mitochondria are selectively recognized and targeted for degradation by a specific mode of autophagy, termed mitophagy. The loss of the mitochondrial membrane potential can induce mitophagy, involving the kinase PINK1 and the E3 ligase Parkin. PINK1 serves as the sensor for the mitochondrial depolarization and recruits Parkin, followed by ubiquitin-dependent recruitment of mitophagy receptors. There are also several PINK1/Parkin-independent mitophagy pathways, in which a group of LIR-containing receptors are required in response to different stimuli. Mitophagy contributes to the maintenance of a healthy mitochondrial network and the prevention of programmed cell death.

## Interactions and regulation (reference wiring, genes placed by orthology)
- 117424704 [AMFR]/117425755 [AMFR] activates the complex of rps27a group (rps27a, ubc, 117428916 [RP-L40e], 117401241 [RP-L40e], 117402620 [RP-S27Ae], 117430252 [UBB], 117962256 [UBB], 117428188 [UBB_C], 117962933 [UBB_C], 117429187 [UBB_C]) + 117417144 [MFN1] group (117417144 [MFN1], 117423563 [MFN1], 117963670 [MFN2], 117425849 [MFN2], 117424515 [RHOT1], 117423529 [RHOT1], 117973830 [RHOT2], 117418585 [RHOT2], 117428347 [FKBP8], 117429056 [FKBP8], 117401499 [FKBP8], 117966266 [FKBP8], 117407477 [TOM70], 117405121 [TOM70]) by ubiquitination.
- 117424634 [SMURF] group (117424634 [SMURF], 117417617 [SMURF], 117431517 [SMURF], 117423487 [SMURF]) activates the complex of rps27a group + 117417144 [MFN1] group by ubiquitination.
- 117962289 [TRAF2] group (117962289 [TRAF2], 117962309 [TRAF2], 117396690 [TRAF2], 117396934 [TRAF2]) activates the complex of rps27a group + 117417144 [MFN1] group by ubiquitination.
- 117962427 [MARCH5] group (117962427 [MARCH5], 117397723 [MARCH5], 117416015 [MARCH5], 117418451 [MARCH5]) activates the complex of rps27a group + 117417144 [MFN1] group by ubiquitination.
- 117435053 [AMBRA1]/117432245 [AMBRA1] activates 117426073 [PINK1] and 117404270 [HUWE1].
- 117426073 [PINK1] activates 117420711 [BCL2L1]/117434069 [BCL2L1] by phosphorylation.
- 117420711 [BCL2L1]/117434069 [BCL2L1] inhibits 117426558 [PGAM5]/117428222 [PGAM5].
- 117426558 [PGAM5]/117428222 [PGAM5] inhibits fundc1/117405199 [FUNDC1] by dephosphorylation.
- fundc1/117405199 [FUNDC1] binds gabarapl2 group (gabarapl2, map1lc3cl, map1lc3b, 117970980 [GABARAP], 117424537 [GABARAP], 117424538 [GABARAP], 117425284 [GABARAP], 117425285 [GABARAP], 117425659 [GABARAP], 117404452 [GABARAP], 117424378 [MAP1LC], 117398643 [MAP1LC], 117411227 [MAP1LC], 117421517 [MAP1LC], 117403131 [MAP1LC], 117432654 [MAP1LC]).
- 117404270 [HUWE1] activates the complex of rps27a group + 117417144 [MFN1] group by ubiquitination.
- The complex of 117426073 [PINK1] + 117970139 [TOM40] group (117970139 [TOM40], 117434082 [TOM40], 117397371 [TOM40], 117397173 [TOM40]) + 117407477 [TOM70]/117405121 [TOM70] + 117402249 [TOM20]/117410520 [TOM20] + tomm7 activates siah1/117425774 [SIAH1], 117428296 [ARIH1]/117429618 [ARIH1] and 117435012 [BECN]/117433215 [BECN].
- The complex of 117426073 [PINK1] + 117970139 [TOM40] group + 117407477 [TOM70]/117405121 [TOM70] + 117402249 [TOM20]/117410520 [TOM20] + tomm7 activates prkn by phosphorylation.
- 117428296 [ARIH1]/117429618 [ARIH1] activates the complex of rps27a group + 117417144 [MFN1] group by ubiquitination.
- siah1/117425774 [SIAH1] activates the complex of rps27a group + 117417144 [MFN1] group by ubiquitination.
- prkn activates the complex of rps27a group + 117417144 [MFN1] group by ubiquitination.
- prkn inhibits 117963670 [MFN2]/117425849 [MFN2].
- 117963670 [MFN2]/117425849 [MFN2] binds 117417265 [OPA1]/117423478 [OPA1].
- mul1 group (mul1, mul3, mul1a, 117423133 [MUL1]) activates the complex of rps27a group + 117417144 [MFN1] group by ubiquitination.
- tbk1 activates 117964626 [SQSTM1]/117431815 [SQSTM1], calcoco2/117435137 [CALCOCO2] and 117419464 [OPTN]/117415981 [OPTN] by phosphorylation.
- calcoco2/117435137 [CALCOCO2] binds gabarapl2 group.
- 117964626 [SQSTM1]/117431815 [SQSTM1] binds gabarapl2 group.
- 117419464 [OPTN]/117415981 [OPTN] binds gabarapl2 group.
- 117428240 [USP8]/117429826 [USP8] activates prkn.
- 117415918 [USP15]/117419470 [USP15] inhibits 117417144 [MFN1] group.
- 117417144 [MFN1] group binds 117435427 [TAX1BP1]/117399635 [TAX1BP1], 117964626 [SQSTM1]/117431815 [SQSTM1], calcoco2/117435137 [CALCOCO2], 117419464 [OPTN]/117415981 [OPTN] and nbr1b.
- 117435427 [TAX1BP1]/117399635 [TAX1BP1] binds gabarapl2 group.
- nbr1b binds gabarapl2 group.
- 117426314 [USP30]/117427818 [USP30] inhibits 117417144 [MFN1] group.
- csnk2a2b group (csnk2a2b, 117431472 [CSNK2A], 117968459 [CSNK2A], 117970024 [CSNK2A], 117425150 [CSNK2A], 117400491 [CSNK2A], zgc:86598, 117971090 [CSNK2B], 117433984 [CSNK2B]) inhibits fundc1/117405199 [FUNDC1] by phosphorylation.
- 117419815 [SRC]/117431239 [SRC] inhibits fundc1/117405199 [FUNDC1] by phosphorylation.
- 117427648 [ULK1]/117426103 [ULK1] activates fundc1/117405199 [FUNDC1], bnip3/117973522 [BNIP3]/117404037 [BNIP3] and 117962651 [BNIP3L]/117397829 [BNIP3L] by phosphorylation.
- 117962651 [BNIP3L]/117397829 [BNIP3L] binds gabarapl2 group.
- bnip3/117973522 [BNIP3]/117404037 [BNIP3] binds gabarapl2 group.
- eif2ak3/117421266 [EIF2AK3] activates 117421495 [EIF2S1]/117422066 [EIF2S1] by phosphorylation.
- 117431924 [HRAS] group (117431924 [HRAS], 117434435 [HRAS], 117419957 [KRAS], 117962512 [KRAS], 117415640 [KRAS], 117407743 [KRAS], 117428047 [NRAS], 117962404 [NRAS], 117968182 [MRAS], 117427088 [MRAS], 117412466 [MRAS], 117435061 [RRAS2], 117431956 [RRAS2]) indirectly activates hif1al/117422192 [HIF1A]/117418428 [HIF1A].
- hif1al/117422192 [HIF1A]/117418428 [HIF1A] induces expression of bnip3/117973522 [BNIP3]/117404037 [BNIP3] and 117962651 [BNIP3L]/117397829 [BNIP3L].
- mapk9 group (mapk9, 117409061 [JNK], 117415548 [JNK], 117962527 [JNK], 117418084 [JNK], 117431535 [JNK]) activates 117963780 [JUN] group (117963780 [JUN], 117421449 [JUN], 117416589 [JUN], 117401403 [JUN]) by phosphorylation.
- 117963853 [transcription factor E2F1]/117406596 [transcription factor E2F1] induces expression of bnip3/117973522 [BNIP3]/117404037 [BNIP3].
- 117962714 [RELA]/117967842 [RELA]/117398684 [RELA] represses expression of bnip3/117973522 [BNIP3]/117404037 [BNIP3].
- 117419500 [BCL2L13]/117415130 [BCL2L13] binds gabarapl2 group.
- 117428347 [FKBP8] group (117428347 [FKBP8], 117429056 [FKBP8], 117401499 [FKBP8], 117966266 [FKBP8]) binds gabarapl2 group.
- mul1 group binds gabarapl2 group.
- samm50/117419889 [SAM50] binds gabarapl2 group.
- 117417321 [PHB2]/117423665 [PHB2] binds gabarapl2 group.
- 117397214 [NLRX1]/117966541 [NLRX1] binds gabarapl2 group.
- 117403750 [MTX] group (117403750 [MTX], 117404087 [MTX], 117970759 [MTX], 117426931 [MTX], 117402818 [MTX], 117395125 [MTX]) binds gabarapl2 group.
- foxo3a/117402974 [FOXO3] activates 117410847 [CITED2]/117402712 [CITED2].
- 117410847 [CITED2]/117402712 [CITED2] represses expression of 117962651 [BNIP3L]/117397829 [BNIP3L].
- 117966968 [SP1]/117401144 [SP1] induces expression of 117962651 [BNIP3L]/117397829 [BNIP3L].
- 117970978 [TP53]/117404615 [TP53] induces expression of 117962651 [BNIP3L]/117397829 [BNIP3L].
- 117426238 [RABGEF1] group (117426238 [RABGEF1], 117427842 [RABGEF1], 117964264 [RABGEF1], 117429538 [RABGEF1], 117430287 [RABGEF1]) activates 117400548 [RAB5A] group (117400548 [RAB5A], 117394839 [RAB5A], 117400953 [RAB5B], 117967041 [RAB5B], 117403034 [RAB5B], 117435086 [RAB5C], 117433222 [RAB5C]).
- The complex of 117404246 [MON1]/117411916 [MON1]/117413753 [MON1] + 117418109 [CCZ1] activates 117962425 [RAB7A] group (117962425 [RAB7A], 117401619 [RAB7A], si:dkey-13a21.4, 117412364 [RAB7A], 117395570 [RAB7B]).
- prkn indirectly activates mitfb/117414056 [MITF], 117427154 [TFEB]/117397076 [TFEB] and 117401593 [TFE3]/117972119 [TFE3].
- fis1 activates 117419375 [TBC1D15] group (117419375 [TBC1D15], 117414460 [TBC1D15], 117421659 [TBC1D17], 117966752 [TBC1D17]).
- 117419375 [TBC1D15] group activates 117962425 [RAB7A] group.

## Genes
- 117435053: activating molecule in BECN1-regulated autophagy protein 1-like isoform X1 [K17985]
- 117432245: activating molecule in BECN1-regulated autophagy protein 1-like isoform X1 [K17985]
- 117426073: serine/threonine-protein kinase PINK1, mitochondrial-like [K05688; EC 2.7.11.1]
- tomm7 (117399846): mitochondrial import receptor subunit TOM7 homolog [K17771]
- 117970139: LOW QUALITY PROTEIN: mitochondrial import receptor subunit TOM40 homolog [K11518]
- 117434082: LOW QUALITY PROTEIN: mitochondrial import receptor subunit TOM40 homolog [K11518]
- 117397371: mitochondrial import receptor subunit TOM40B-like isoform X1 [K11518]
- 117397173: mitochondrial import receptor subunit TOM40B-like isoform X2 [K11518]
- 117402249: mitochondrial import receptor subunit TOM20 homolog [K17770]
- 117410520: mitochondrial import receptor subunit TOM20 homolog [K17770]
- 117407477: mitochondrial import receptor subunit TOM70-like isoform X1 [K17768]
- 117405121: mitochondrial import receptor subunit TOM70-like isoform X1 [K17768]
- prkn (117403298): E3 ubiquitin-protein ligase parkin [K04556; EC 2.3.2.31]
- 117962427: E3 ubiquitin-protein ligase MARCHF5-like [K10660; EC 2.3.2.27]
- 117397723: E3 ubiquitin-protein ligase MARCHF5 [K10660; EC 2.3.2.27]
- 117416015: E3 ubiquitin-protein ligase MARCHF5 [K10660; EC 2.3.2.27]
- 117418451: E3 ubiquitin-protein ligase MARCHF5 [K10660; EC 2.3.2.27]
- 117962289: TNF receptor-associated factor 2-like [K03173; EC 2.3.2.27]
- 117962309: TNF receptor-associated factor 2-like [K03173; EC 2.3.2.27]
- 117396690: TNF receptor-associated factor 2 isoform X1 [K03173; EC 2.3.2.27]
- 117396934: TNF receptor-associated factor 2-like isoform X2 [K03173; EC 2.3.2.27]
- 117424634: E3 ubiquitin-protein ligase SMURF2 isoform X1 [K04678; EC 2.3.2.26]
- 117417617: E3 ubiquitin-protein ligase SMURF1-like isoform X1 [K04678; EC 2.3.2.26]
- 117431517: E3 ubiquitin-protein ligase SMURF1 isoform X1 [K04678; EC 2.3.2.26]
- 117423487: LOW QUALITY PROTEIN: E3 ubiquitin-protein ligase SMURF2 [K04678; EC 2.3.2.26]
- 117424704: E3 ubiquitin-protein ligase AMFR-like isoform X1 [K10636; EC 2.3.2.36]
- 117425755: E3 ubiquitin-protein ligase AMFR-like isoform X1 [K10636; EC 2.3.2.36]
- mul1 (117425361): mitochondrial ubiquitin ligase activator of NFKB 1 isoform X1 [K15688; EC 2.3.2.27]
- mul3 (117416698): mitochondrial ubiquitin ligase activator of nfkb 1-A [K15688; EC 2.3.2.27]
- mul1a (117417178): mitochondrial ubiquitin ligase activator of nfkb 1-A [K15688; EC 2.3.2.27]
- 117423133: mitochondrial ubiquitin ligase activator of nfkb 1-A-like isoform X1 [K15688; EC 2.3.2.27]
- 117404270: E3 ubiquitin-protein ligase HUWE1-like [K10592; EC 2.3.2.26]
- siah1 (117424847): E3 ubiquitin-protein ligase Siah1 isoform X1 [K04506; EC 2.3.2.27]
- 117425774: E3 ubiquitin-protein ligase SIAH1 isoform X1 [K04506; EC 2.3.2.27]
- 117428296: E3 ubiquitin-protein ligase arih1 isoform X1 [K11968; EC 2.3.2.31]
- 117429618: E3 ubiquitin-protein ligase arih1-like isoform X1 [K11968; EC 2.3.2.31]
- 117417144: mitofusin-1-like [K21356; EC 3.6.5.-]
- 117423563: mitofusin-1-like [K21356; EC 3.6.5.-]
- 117963670: mitofusin-2-like [K06030; EC 3.6.5.-]
- 117425849: mitofusin-2 [K06030; EC 3.6.5.-]
- 117424515: mitochondrial Rho GTPase 1-like isoform X1 [K07870; EC 3.6.5.-]
- 117423529: mitochondrial Rho GTPase 1 isoform X1 [K07870; EC 3.6.5.-]
- 117973830: mitochondrial Rho GTPase 2-like [K07871; EC 3.6.5.-]
- 117418585: mitochondrial Rho GTPase 2 isoform X1 [K07871; EC 3.6.5.-]
- 117428916: ubiquitin-60S ribosomal protein L40 isoform X1 [K02927]
- 117401241: ubiquitin-60S ribosomal protein L40 [K02927]
- rps27a (117410763): ubiquitin-40S ribosomal protein S27a [K02977]
- 117402620: ubiquitin-40S ribosomal protein S27a [K02977]
- 117430252: polyubiquitin-B isoform X1 [K04551]
- 117962256: polyubiquitin-B [K04551]
- 117428188: LOW QUALITY PROTEIN: polyubiquitin-B [K08770]
- ubc (117426929): polyubiquitin-C isoform X1 [K08770]
- 117962933: polyubiquitin-C [K08770]
- 117429187: polyubiquitin-C [K08770]
- 117435427: tax1-binding protein 1 homolog B-like isoform X1 [K21347]
- 117399635: tax1-binding protein 1 homolog B-like isoform X1 [K21347]
- 117964626: sequestosome-1-like isoform X1 [K14381]
- 117431815: sequestosome-1-like isoform X1 [K14381]
- 117435137: calcium-binding and coiled-coil domain-containing protein 2-like [K21348]
- calcoco2 (117433532): calcium-binding and coiled-coil domain-containing protein 2 isoform X1 [K21348]
- 117419464: optineurin-like isoform X1 [K19946]
- 117415981: optineurin-like isoform X1 [K19946]
- nbr1b (117433407): next to BRCA1 gene 1 protein isoform X1 [K17987]
- tbk1 (117419798): serine/threonine-protein kinase TBK1 [K05410; EC 2.7.11.10]
- 117970980: gamma-aminobutyric acid receptor-associated protein-like [K08341]
- 117424537: gamma-aminobutyric acid receptor-associated protein-like 1 [K08341]
- 117424538: gamma-aminobutyric acid receptor-associated protein-like [K08341]
- gabarapl2 (117424803): gamma-aminobutyric acid receptor-associated protein-like 2 [K08341]
- 117425284: gamma-aminobutyric acid receptor-associated protein-like 1 [K08341]
- 117425285: gamma-aminobutyric acid receptor-associated protein-like [K08341]
- 117425659: gamma-aminobutyric acid receptor-associated protein-like 2 [K08341]
- 117404452: gamma-aminobutyric acid receptor-associated protein [K08341]
- map1lc3cl (117970136): microtubule-associated proteins 1A/1B light chain 3C-like [K10435]
- 117424378: microtubule-associated proteins 1A/1B light chain 3B [K10435]
- 117398643: microtubule-associated proteins 1A/1B light chain 3C [K10435]
- map1lc3b (117425750): microtubule-associated proteins 1A/1B light chain 3B [K10435]
- 117411227: microtubule-associated proteins 1A/1B light chain 3C-like [K10435]
- 117421517: microtubule-associated proteins 1A/1B light chain 3A-like [K10435]
- 117403131: microtubule-associated proteins 1A/1B light chain 3C-like [K10435]
- 117432654: microtubule-associated proteins 1A/1B light chain 3A [K10435]
- 117435012: beclin-1-like isoform X1 [K08334]
- 117433215: beclin-1 isoform X1 [K08334]
- 117428240: ubiquitin carboxyl-terminal hydrolase 8-like isoform X1 [K11839; EC 3.4.19.12]
- 117429826: ubiquitin carboxyl-terminal hydrolase 8-like isoform X1 [K11839; EC 3.4.19.12]
- 117415918: ubiquitin carboxyl-terminal hydrolase 15 isoform X1 [K21343; EC 3.4.19.12]
- 117419470: ubiquitin carboxyl-terminal hydrolase 15-like isoform X1 [K21343; EC 3.4.19.12]
- 117426314: LOW QUALITY PROTEIN: ubiquitin carboxyl-terminal hydrolase 30-like [K11851; EC 3.4.19.12]
- 117427818: LOW QUALITY PROTEIN: ubiquitin carboxyl-terminal hydrolase 30-like [K11851; EC 3.4.19.12]
- 117420711: bcl-2-like protein 1 [K04570]
- 117434069: bcl-2-like protein 1 [K04570]
- 117426558: serine/threonine-protein phosphatase PGAM5, mitochondrial-like isoform X1 [K15637; EC 3.1.3.16]
- 117428222: serine/threonine-protein phosphatase PGAM5, mitochondrial-like isoform X1 [K15637; EC 3.1.3.16]
- 117431472: casein kinase II subunit alpha isoform X1 [K03097; EC 2.7.11.1]
- 117968459: casein kinase II subunit alpha isoform X1 [K03097; EC 2.7.11.1]
- 117970024: casein kinase II subunit alpha-like isoform X1 [K03097; EC 2.7.11.1]
- 117425150: casein kinase II subunit alpha'-like [K03097; EC 2.7.11.1]
- 117400491: casein kinase II subunit alpha-like [K03097; EC 2.7.11.1]
- zgc:86598 (117394445): casein kinase II subunit alpha-like [K03097; EC 2.7.11.1]
- csnk2a2b (117424124): casein kinase II subunit alpha' [K03097; EC 2.7.11.1]
- 117971090: casein kinase II subunit beta [K03115]
- 117433984: casein kinase II subunit beta [K03115]
- 117419815: proto-oncogene tyrosine-protein kinase Src-like isoform X1 [K05704; EC 2.7.10.2]
- 117431239: proto-oncogene tyrosine-protein kinase Src-like isoform X1 [K05704; EC 2.7.10.2]
- 117427648: LOW QUALITY PROTEIN: serine/threonine-protein kinase ULK1-like [K21357; EC 2.7.11.1]
- 117426103: LOW QUALITY PROTEIN: serine/threonine-protein kinase ULK1-like [K21357; EC 2.7.11.1]
- fundc1 (117406490): LOW QUALITY PROTEIN: FUN14 domain-containing protein 1 [K17986]
- 117405199: FUN14 domain-containing protein 1-like isoform X1 [K17986]
- 117973522: BCL2/adenovirus E1B 19 kDa protein-interacting protein 3-like isoform X1 [K15464]
- 117404037: BCL2/adenovirus E1B 19 kDa protein-interacting protein 3 isoform X1 [K15464]
- bnip3 (117414835): BCL2/adenovirus E1B 19 kDa protein-interacting protein 3 [K15464]
- 117962651: BCL2/adenovirus E1B 19 kDa protein-interacting protein 3-like isoform X2 [K15465]
- 117397829: BCL2/adenovirus E1B 19 kDa protein-interacting protein 3-like isoform X1 [K15465]
- 117419500: bcl-2-like protein 13 [K15485]
- 117415130: bcl-2-like protein 13 [K15485]
- 117428347: peptidyl-prolyl cis-trans isomerase FKBP8-like [K09574; EC 5.2.1.8]
- 117429056: peptidyl-prolyl cis-trans isomerase FKBP8-like [K09574; EC 5.2.1.8]
- 117401499: peptidyl-prolyl cis-trans isomerase FKBP8 [K09574; EC 5.2.1.8]
- 117966266: peptidyl-prolyl cis-trans isomerase FKBP8-like [K09574; EC 5.2.1.8]
- samm50 (117415881): sorting and assembly machinery component 50 homolog A [K07277]
- 117419889: sorting and assembly machinery component 50 homolog isoform X1 [K07277]
- 117417321: prohibitin-2-like [K17081]
- 117423665: prohibitin-2-like [K17081]
- 117397214: NLR family member X1 [K12653]
- 117966541: LOW QUALITY PROTEIN: NLR family member X1-like [K12653]
- 117403750: metaxin-3-like isoform X1 [K17776]
- 117404087: metaxin-3 isoform X1 [K17776]
- 117970759: metaxin-1-like [K17776]
- 117426931: metaxin-2-like [K17776]
- 117402818: metaxin-2 [K17776]
- 117395125: metaxin-1 [K17776]
- eif2ak3 (117408518): eukaryotic translation initiation factor 2-alpha kinase 3 [K08860; EC 2.7.11.1]
- 117421266: eukaryotic translation initiation factor 2-alpha kinase 3-like isoform X1 [K08860; EC 2.7.11.1]
- 117421495: eukaryotic translation initiation factor 2 subunit 1 [K03237]
- 117422066: eukaryotic translation initiation factor 2 subunit 1 [K03237]
- 117409061: mitogen-activated protein kinase 10 isoform X1 [K04440; EC 2.7.11.24]
- 117415548: LOW QUALITY PROTEIN: mitogen-activated protein kinase 8 [K04440; EC 2.7.11.24]
- 117962527: mitogen-activated protein kinase 10 isoform X7 [K04440; EC 2.7.11.24]
- 117418084: mitogen-activated protein kinase 8 isoform X1 [K04440; EC 2.7.11.24]
- 117431535: mitogen-activated protein kinase 9-like isoform X1 [K04440; EC 2.7.11.24]
- mapk9 (117413208): mitogen-activated protein kinase 9 isoform X1 [K04440; EC 2.7.11.24]
- 117963780: transcription factor AP-1-like [K04448]
- 117421449: transcription factor AP-1-like [K04448]
- 117416589: transcription factor AP-1-like [K04448]
- 117401403: transcription factor AP-1 [K04448]
- 117962714: putative transcription factor p65 homolog isoform X1 [K04735]
- 117967842: putative transcription factor p65 homolog [K04735]
- 117398684: putative transcription factor p65 homolog isoform X1 [K04735]
- 117431924: GTPase HRas [K02833]
- 117434435: GTPase HRas [K02833]
- 117419957: GTPase KRas isoform X1 [K07827]
- 117962512: GTPase HRas-like [K07827]
- 117415640: GTPase KRas isoform X1 [K07827]
- 117407743: GTPase HRas-like [K07827]
- 117428047: GTPase NRas [K07828]
- 117962404: GTPase NRas [K07828]
- 117968182: ras-related protein M-Ras-like [K07831]
- 117427088: ras-related protein M-Ras-like [K07831]
- 117412466: ras-related protein M-Ras [K07831]
- 117435061: ras-related protein R-Ras2 [K07830]
- 117431956: ras-related protein R-Ras2 [K07830]
- 117963853: transcription factor E2F1-like [K17454]
- 117406596: transcription factor E2F1-like [K17454]
- 117422192: hypoxia-inducible factor 1-alpha-like isoform X1 [K08268]
- 117418428: hypoxia-inducible factor 1-alpha-like isoform X1 [K08268]
- hif1al (117396830): hypoxia inducible factor 1 subunit alpha, like [K08268]
- 117966968: transcription factor Sp1-like isoform X1 [K04684]
- 117401144: transcription factor Sp1 isoform X1 [K04684]
- 117970978: cellular tumor antigen p53-like isoform X1 [K04451]
- 117404615: cellular tumor antigen p53 [K04451]
- foxo3a (117411026): forkhead box protein O3a [K09408]
- 117402974: forkhead box protein O3 [K09408]
- 117410847: cbp/p300-interacting transactivator 2-like [K21361]
- 117402712: cbp/p300-interacting transactivator 2-like [K21361]
- 117414056: microphthalmia-associated transcription factor isoform X1 [K09455]
- mitfb (117412385): melanocyte inducing transcription factor b isoform X1 [K09455]
- 117427154: LOW QUALITY PROTEIN: transcription factor EB-like [K15590]
- 117397076: LOW QUALITY PROTEIN: transcription factor EB-like [K15590]
- 117401593: transcription factor E3-like isoform X1 [K09105]
- 117972119: transcription factor E3-like isoform X1 [K09105]
- 117426238: rab5 GDP/GTP exchange factor-like [K20131]
- 117427842: rab5 GDP/GTP exchange factor-like isoform X1 [K20131]
- 117964264: rab5 GDP/GTP exchange factor-like isoform X1 [K20131]
- 117429538: rab5 GDP/GTP exchange factor-like isoform X1 [K20131]
- 117430287: rab5 GDP/GTP exchange factor-like isoform X1 [K20131]
- 117400548: ras-related protein Rab-5A-like [K07887]
- 117394839: ras-related protein Rab-5A [K07887]
- 117400953: ras-related protein Rab-5B [K07888]
- 117967041: ras-related protein Rab-5B-like [K07888]
- 117403034: ras-related protein Rab-5B-like [K07888]
- 117435086: ras-related protein Rab-5C [K07889]
- 117433222: ras-related protein Rab-5C-like [K07889]
- 117404246: vacuolar fusion protein MON1 homolog B-like [K20195]
- 117411916: LOW QUALITY PROTEIN: protein SAND-like [K20195]
- 117413753: LOW QUALITY PROTEIN: protein SAND-like [K20195]
- 117418109: vacuolar fusion protein CCZ1 homolog isoform X1 [K27045]
- 117962425: ras-related protein rab7 [K07897; EC 3.6.5.2]
- 117401619: ras-related protein Rab-7a-like [K07897; EC 3.6.5.2]
- si:dkey-13a21.4 (117401736): ras-related protein Rab-7a [K07897; EC 3.6.5.2]
- 117412364: ras-related protein rab7 [K07897; EC 3.6.5.2]
- 117395570: ras-related protein Rab-7b-like [K07898]
- 117419375: TBC1 domain family member 15-like [K20168]
- 117414460: TBC1 domain family member 15-like [K20168]
- 117421659: TBC1 domain family member 17 [K19945]
- 117966752: TBC1 domain family member 17-like [K19945]
- fis1 (117404576): mitochondrial fission 1 protein [K17969]
- atg9b (117435461): autophagy-related protein 9A [K17907]
- 117400696: autophagy-related protein 9A-like [K17907]
- 117427164: autophagy-related protein 9A-like isoform X1 [K17907]
- 117402849: autophagy-related protein 9A-like [K17907]
- 117417265: dynamin-like 120 kDa protein, mitochondrial isoform X1 [K17079; EC 3.6.5.5]
- 117423478: dynamin-like 120 kDa protein, mitochondrial isoform X1 [K17079; EC 3.6.5.5]
- 117403761: transitional endoplasmic reticulum ATPase [K13525]
- 117404101: transitional endoplasmic reticulum ATPase [K13525]
- 117402165: transitional endoplasmic reticulum ATPase-like [K13525]
- 117965612: transitional endoplasmic reticulum ATPase-like [K13525]

## Compounds on the reference map, across all species
GDP; GTP

## Related pathways
- Autophagy - animal; Apoptosis
